Organism: Algoriphagus yeomjeoni. Proteins placed by automatic annotation (unreviewed entries).

Sub-pathway: CoA from (R)-pantothenate
Step 1 of 5: pantothenate kinase (EC 2.7.1.33). Genes: coaX (LV83_00270, A0A327PSE9), coaX (LV83_00078, A0A327PU65)
  (R)-pantothenate + ATP = (R)-4'-phosphopantothenate + ADP + H(+) [RHEA:16373]
Step 3 of 5: phosphopantothenoylcysteine decarboxylase (EC 4.1.1.36); phosphopantothenate--cysteine ligase (CTP) (EC 6.3.2.5). Genes: coaBC (LV83_03535, A0A327P0G6)
  N-[(R)-4-phosphopantothenoyl]-L-cysteine + H(+) = (R)-4'-phosphopantetheine + CO2 [RHEA:16793]
  (R)-4'-phosphopantothenate + L-cysteine + CTP = N-[(R)-4-phosphopantothenoyl]-L-cysteine + CMP + diphosphate + H(+) [RHEA:19397]
Step 4 of 5: pantetheine-phosphate adenylyltransferase (EC 2.7.7.3). Genes: coaD (LV83_04217, A0A327NUS9)
  (R)-4'-phosphopantetheine + ATP + H(+) = 3'-dephospho-CoA + diphosphate [RHEA:19801]
Step 5 of 5: dephospho-CoA kinase (EC 2.7.1.24). Genes: coaE (LV83_03035, A0A327P5T1)
  3'-dephospho-CoA + ATP = ADP + CoA + H(+) [RHEA:18245]

Pathway: coenzyme A biosynthesis (cofactor biosynthesis) in Algoriphagus yeomjeoni.
